Protein homeostasis > proteolysis > metallopeptidase activities > M10-class metalloprotease (Matrixin)
Fragaria vesca, MapMan bin assignment (PLAZA 5.0)

Identifier: 19.4.5.3
Parent bin: Protein homeostasis > proteolysis > metallopeptidase activities

Genes assigned to this bin (10):
FvH4_1g19280 FvH4_4g07510 FvH4_4g35170 FvH4_4g35180 FvH4_5g19070 FvH4_6g49970 FvH4_6g49990 FvH4_6g50000 FvH4_6g50010 FvH4_7g10690
